# Solute transport > carrier-mediated transport > VIT family

Organism: Chenopodium quinoa
Source: MapMan bin assignment (MapMan store resource 546)

Solute transport > carrier-mediated transport > VIT family > metal cation transporter (VIT) (4):
- aur62012750-ra
- aur62033371-ra
- aur62004286-ra
- aur62021908-ra

Solute transport > carrier-mediated transport > VIT family > metal cation transporter (MEB) (4):
- aur62005938-ra
- aur62028124-ra
- aur62005939-ra
- aur62028125-ra

Solute transport > carrier-mediated transport > VIT family > iron cation transporter (VTL) (11):
- aur62043664-ra
- aur62013026-ra
- aur62026728-ra
- aur62013556-ra
- aur62026723-ra
- aur62026724-ra
- aur62013567-ra
- aur62013568-ra
- aur62026727-ra
- aur62013555-ra
- aur62026725-ra

Identifier: 24.2.12
Parent bin: Solute transport > carrier-mediated transport
Child terms with annotated genes: Solute transport > carrier-mediated transport > VIT family > metal cation transporter (VIT) (4); Solute transport > carrier-mediated transport > VIT family > metal cation transporter (MEB) (4); Solute transport > carrier-mediated transport > VIT family > iron cation transporter (VTL) (11)
